MapMan bin: Protein modification > phosphorylation > protein serine/threonine phosphatase superfamily > PPP Fe-Zn-dependent phosphatase families > PP6-class phosphatase
Species: Sorghum bicolor
Database: MapMan bin assignment (PLAZA 5.0)
Identifier: 18.4.25.1.5
Parent bin: Protein modification > phosphorylation > protein serine/threonine phosphatase superfamily > PPP Fe-Zn-dependent phosphatase families

Genes assigned to this bin (1):
- LOC8063094 (phytochrome-associated serine/threonine-protein phosphatase)
